# Sporisorium scitamineum SscI8

Carbohydrate-active enzymes of this genome, by CAZy family (locus or protein name [GenBank protein]).
Taxonomy ID: 49012
Lineage: cellular organisms; Eukaryota; Opisthokonta; Fungi; Dikarya; Basidiomycota; Ustilaginomycotina; Ustilaginomycetes; Ustilaginales; Ustilaginaceae; Sporisorium
Glycoside Hydrolases (GH) in 111 proteins; GlycosylTransferases (GT) in 67 proteins; Polysaccharide Lyases (PL) in 3 proteins; Carbohydrate Esterases (CE) in 12 proteins; Auxiliary Activitys (AA) in 19 proteins; Carbohydrate-Binding Modules (CBM) in 7 proteins

GH2
  SPSC_05930 [CDU25759.1]
  SPSC_03919 [CDR88258.1]
GH3
  SPSC_03395 [CDU24324.1]
  SPSC_02695 [CDU24066.1]
  SPSC_05333 [CDU25440.1]
  SPSC_00584 [CDU21954.1]
GH5
  SPSC_03466 [CDR87670.1]
  SPSC_03895 [CDR88234.1]
  SPSC_05227 [CDR88623.1]
  SPSC_02360 [CDU23731.1]
  SPSC_02487 [CDU23858.1]
  SPSC_03417 [CDU24346.1]
  SPSC_00153 [CDS81971.1]
  SPSC_02472 [CDU23843.1]
  SPSC_00897 [CDU22267.1]
  SPSC_05191 [CDU25357.1]
GH8
  SPSC_03906 (fragment) [CDR88245.1]
GH9
  SPSC_01910 [CDU23281.1]
GH10
  SPSC_00958 [CDU22328.1]
GH11
  SPSC_04830 [CDU24997.1]
GH13
  SPSC_01712 [CDU23082.1]
  SPSC_06044 [CDU25873.1]
  SPSC_05053 [CDU25219.1]
GH13+GH133
  SPSC_05419 [CDU25526.1]
GH15
  SPSC_05295 [CDU25402.1]
GH16
  SPSC_00552 [CDR87454.1]
  SPSC_05007 [CDU25173.1]
  SPSC_00902 [CDU22272.1]
  SPSC_04877 [CDU25043.1]
  SPSC_06212 [CDU26045.1]
  SPSC_06411 [CDU26217.1]
  SPSC_03163 [CDS82344.1]
  SPSC_02064 [CDU23435.1]
  SPSC_01544 [CDU22914.1]
  SPSC_04992 [CDU25158.1]
  SPSC_00551 [CDR87452.1]
  SPSC_00542 [CDR87434.1]
  SPSC_03914 [CDR88253.1]
  SPSC_03728 [CDR88142.1]
  SPSC_01541 [CDU22911.1]
  SPSC_01542 [CDU22912.1]
GH17
  SPSC_03396 [CDU24325.1]
  SPSC_06332 [CDR88960.1]
GH18
  SPSC_04484 [CDU24651.1]
  SPSC_04664 [CDU24831.1]
  SPSC_01260 [CDU22630.1]
GH20
  SPSC_01958 [CDU23329.1]
  SPSC_00491 [CDR87365.1]
GH23
  SPSC_04513 [CDU24680.1]
GH25
  SPSC_01293 [CDU22663.1]
GH26
  SPSC_06026 [CDU25855.1]
  SPSC_00779 [CDU22149.1]
GH27
  SPSC_04760 [CDU24927.1]
GH27+CBM35
  SPSC_05590 [CDR88758.1]
GH28
  SPSC_03430 [CDU24359.1]
  SPSC_01530 [CDU22900.1]
GH30
  SPSC_00891 [CDU22261.1]
  SPSC_05923 (fragment) [CDU25752.1]
GH31
  SPSC_01275 [CDU22645.1]
  SPSC_00942 [CDU22312.1]
  SPSC_03212 [CDS82393.1]
GH32
  SPSC_02205 [CDU23576.1]
  SPSC_03216 [CDS82397.1]
  SPSC_00509 [CDR87383.1]
GH35
  SPSC_01780 [CDU23150.1]
GH36
  SPSC_02617 [CDU23988.1]
GH37
  SPSC_06129 [CDU25958.1]
  SPSC_00241 [CDR87115.1]
GH38
  SPSC_02806 [CDU24177.1]
GH42
  SPSC_06139 (fragment) [CDU25968.1]
GH43
  SPSC_04997 [CDU25163.1]
  SPSC_03006 [CDS82186.1]
GH45
  SPSC_01101 [CDU22471.1]
  SPSC_00715 [CDU22085.1]
  SPSC_01514 [CDU22884.1]
  SPSC_06022 [CDU25851.1]
GH47
  SPSC_05072 [CDU25238.1]
  SPSC_06118 [CDU25947.1]
  SPSC_03256 [CDS82437.1]
GH51
  SPSC_03938 [CDR88277.1]
  SPSC_00839 [CDU22209.1]
  SPSC_03088 [CDS82269.1]
GH54
  SPSC_00254 [CDR87128.1]
GH55
  SPSC_03694 (fragment) [CDR88108.1]
  SPSC_03692 (fragment) [CDR88106.1]
GH62
  SPSC_00843 [CDU22213.1]
GH63
  SPSC_01284 [CDU22654.1]
GH72+CBM43
  SPSC_02889 [CDS82069.1]
GH79
  SPSC_00577 [CDU21947.1]
GH85
  SPSC_03025 [CDS82205.1]
GH92
  SPSC_04127 [CDR88300.1]
  SPSC_03031 (fragment) [CDS82211.1]
  SPSC_03369 [CDU24298.1]
GH93
  SPSC_00841 [CDU22211.1]
GH105
  SPSC_03222 [CDS82403.1]
GH115
  SPSC_06340 [CDR88968.1]
GH125
  SPSC_00283 [CDR87157.1]
GH128
  SPSC_02217 [CDU23588.1]
  SPSC_03766 [CDU24395.1]
  SPSC_02334 [CDU23705.1]
  SPSC_01115 [CDU22485.1]
  SPSC_03065 [CDS82245.1]
GH135
  SPSC_04451 [CDU24618.1]
GHnc
  SPSC_06134 [CDU25963.1]
  SPSC_05427 (fragment) [CDU25534.1]
  SPSC_00065 [CDS81879.1]
  SPSC_00888 [CDU22258.1]
GT1
  SPSC_01510 [CDU22880.1]
  SPSC_06353 [CDU26159.1]
  SPSC_04963 [CDU25129.1]
  SPSC_04842 [CDU25009.1]
  SPSC_04033 [CDU24532.1]
  SPSC_06293 [CDU26126.1]
GT2
  SPSC_03530 [CDR87805.1]
  SPSC_00887 [CDU22257.1]
  SPSC_01165 [CDU22535.1]
  SPSC_04636 [CDU24803.1]
  SPSC_02243 [CDU23614.1]
  SPSC_06024 [CDU25853.1]
  SPSC_03166 [CDS82347.1]
  SPSC_01462 [CDU22832.1]
  SPSC_06018 [CDU25847.1]
  SPSC_02724 [CDU24095.1]
  SPSC_06347 [CDR88975.1]
  SPSC_02711 [CDU24082.1]
  SPSC_04240 [CDR88413.1]
  SPSC_06424 [CDU26230.1]
GT3
  SPSC_04080 [CDU24579.1]
GT4
  SPSC_05938 [CDU25767.1]
  SPSC_02400 [CDU23771.1]
  SPSC_01377 [CDU22747.1]
  SPSC_05906 [CDU25735.1]
GT8
  SPSC_02094 [CDU23465.1]
  SPSC_04558 [CDU24725.1]
  SPSC_05137 [CDU25303.1]
GT15
  SPSC_03077 [CDS82257.1]
  SPSC_03804 [CDU24433.1]
GT20
  SPSC_04289 [CDR88462.1]
  SPSC_02678 [CDU24049.1]
  SPSC_02811 [CDU24182.1]
GT21
  SPSC_05583 [CDR88751.1]
GT22
  SPSC_05602 [CDR88770.1]
  SPSC_03406 [CDU24335.1]
  SPSC_05983 (fragment) [CDU25812.1]
  SPSC_02580 (fragment) [CDU23951.1]
GT24
  SPSC_00297 [CDR87171.1]
GT31
  SPSC_05020 [CDU25186.1]
  SPSC_06264 [CDU26097.1]
  SPSC_06135 [CDU25964.1]
GT32
  SPSC_00277 [CDR87151.1]
  SPSC_01400 [CDU22770.1]
GT33
  SPSC_05740 [CDR88908.1]
GT39
  SPSC_04471 [CDU24638.1]
  SPSC_00216 [CDS82034.1]
  SPSC_01170 [CDU22540.1]
GT41
  SPSC_02874 [CDS82054.1]
GT48
  SPSC_02888 [CDS82068.1]
GT50
  SPSC_02593 [CDU23964.1]
GT57
  SPSC_01858 [CDU23229.1]
  SPSC_01518 [CDU22888.1]
GT58
  SPSC_04500 (fragment) [CDU24667.1]
GT66
  SPSC_00068 [CDS81882.1]
GT69
  SPSC_04437 [CDR88610.1]
  SPSC_03927 [CDR88266.1]
GT71
  SPSC_05852 (fragment) [CDU25681.1]
  SPSC_05851 (fragment) [CDU25680.1]
GT76
  SPSC_01085 [CDU22455.1]
GT90
  SPSC_02105 [CDU23476.1]
  SPSC_02103 [CDU23474.1]
GTnc
  SPSC_00550 [CDR87449.1]
  SPSC_03727 [CDR88141.1]
  SPSC_00553 [CDR87456.1]
  SPSC_05006 [CDU25172.1]
  SPSC_02093 [CDU23464.1]
PL1
  SPSC_00819 [CDU22189.1]
PL14
  SPSC_02516 (fragment) [CDU23887.1]
PL35
  SPSC_01971 [CDU23342.1]
CE1
  SPSC_05777 [CDR88945.1]
CE4
  SPSC_03293 [CDS82474.1]
  SPSC_02358 [CDU23729.1]
  SPSC_02095 [CDU23466.1]
  SPSC_01336 [CDU22706.1]
  SPSC_01893 [CDU23264.1]
  SPSC_03044 [CDS82224.1]
  SPSC_03790 [CDU24419.1]
CE5
  SPSC_06345 [CDR88973.1]
  SPSC_02694 [CDU24065.1]
CE8
  SPSC_00441 [CDR87315.1]
CE9
  SPSC_02970 [CDS82150.1]
AA1
  SPSC_00561 (fragment) [CDU21931.1]
  SPSC_01590 [CDU22960.1]
  SPSC_01536 [CDU22906.1]
  SPSC_02336 [CDU23707.1]
  SPSC_00141 [CDS81959.1]
  SPSC_01092 [CDU22462.1]
AA3
  SPSC_03134 [CDS82315.1]
  SPSC_02672 [CDU24043.1]
  SPSC_00476 [CDR87350.1]
  SPSC_02966 [CDS82146.1]
  SPSC_04290 [CDR88463.1]
  SPSC_05318 [CDU25425.1]
  SPSC_00499 [CDR87373.1]
  SPSC_04953 [CDU25119.1]
AA5
  SPSC_03797 [CDU24426.1]
  SPSC_03958 [CDU24457.1]
  SPSC_02833 [CDU24204.1]
AA6
  SPSC_04192 [CDR88365.1]
AA10
  SPSC_01205 [CDU22575.1]
CBM18+GH16
  SPSC_03873 [CDR88212.1]
  SPSC_02569 [CDU23940.1]
CBM21
  SPSC_01882 [CDU23253.1]
CBM48+GH13
  SPSC_05136 [CDU25302.1]
CBM50
  SPSC_05788 [CDU25617.1]